Organism: Methanocaldococcus bathoardescens. Proteins placed by automatic annotation (unreviewed entries).

Sub-pathway: AMP from IMP
Step 1 of 2: adenylosuccinate synthase (EC 6.3.4.4). Genes: purA (JH146_0177, A0A076LF49)
  IMP + L-aspartate + GTP = N(6)-(1,2-dicarboxyethyl)-AMP + GDP + phosphate + 2 H(+) [RHEA:15753]
Step 2 of 2: adenylosuccinate lyase (EC 4.3.2.2). Genes: JH146_1298 (A0A076LCC1)
  N(6)-(1,2-dicarboxyethyl)-AMP = fumarate + AMP [RHEA:16853]
  (2S)-2-[5-amino-1-(5-phospho-beta-D-ribosyl)imidazole-4-carboxamido]succinate = 5-amino-1-(5-phospho-beta-D-ribosyl)imidazole-4-carboxamide + fumarate [RHEA:23920]

Pathway: AMP biosynthesis via de novo pathway (purine metabolism) in Methanocaldococcus bathoardescens.
